Organism: Staphylococcus aureus sub aureus N315, genome GCF_000009645.1 (Bacilli); 7 of 8 orthologous groups of one pathway present.

- UbiE, Ubiquinone/menaquinone biosynthesis C-methylase UbiE/MenG (COG2226): SA_RS01510 (WP_000031262.1, 253 aa), SA_RS07370 (WP_000774684.1, 241 aa)
- BioW, Pimeloyl-CoA synthetase (COG1424; EC 6.2.1.14): SA_RS12690 (WP_000286875.1, 230 aa)
- BioF, 7-keto-8-aminopelargonate synthetase (COG0156; EC 2.3.1.47): SA_RS02970 (WP_000250823.1, 395 aa), SA_RS12695 (WP_000971550.1, 371 aa)
- BioA, Adenosylmethionine-8-amino-7-oxononanoate aminotransferase (COG0161; EC 2.6.1.62): SA_RS12705 (WP_001110061.1, 452 aa)
- BioD, Dethiobiotin synthetase (COG0132; EC 6.3.3.3): SA_RS12710 (WP_001217926.1, 228 aa)
- BioB, Biotin synthase (COG0502; EC 2.8.1.6): SA_RS12700 (WP_001046645.1, 335 aa)
- BirA2, Biotin-protein ligase (COG0340; EC 6.3.4.15): SA_RS07300 (WP_000049921.1, 323 aa)
Not found in this genome: CypX (COG2124)

Pathway or system: Biotin biosynthesis.
